L-lysine biosynthesis via DAP pathway in Gemmobacter megaterium

Class: Amino-acid biosynthesis. Proteins placed by automatic annotation (unreviewed entries).

Sub-pathway: (S)-tetrahydrodipicolinate from L-aspartate
Step 1 of 4: aspartate kinase (EC 2.7.2.4). Genes: SAMN05421774_1235 (A0A1N7QRL2)
  L-aspartate + ATP = 4-phospho-L-aspartate + ADP [RHEA:23776]
Step 2 of 4: aspartate-semialdehyde dehydrogenase (EC 1.2.1.11). Genes: asd (SAMN05421774_101196, A0A1N7K388)
  L-aspartate 4-semialdehyde + phosphate + NADP(+) = 4-phospho-L-aspartate + NADPH + H(+) [RHEA:24284]
Step 3 of 4: 4-hydroxy-tetrahydrodipicolinate synthase (EC 4.3.3.7). Genes: dapA (SAMN05421774_106187, A0A1N7PW06), dapA (SAMN05421774_106198, A0A1N7PWB7)
  L-aspartate 4-semialdehyde + pyruvate = (2S,4S)-4-hydroxy-2,3,4,5-tetrahydrodipicolinate + H2O + H(+) [RHEA:34171]
Step 4 of 4: 4-hydroxy-tetrahydrodipicolinate reductase (EC 1.17.1.8). Genes: dapB (SAMN05421774_1075, A0A1N7Q303)
  (S)-2,3,4,5-tetrahydrodipicolinate + NADP(+) + H2O = (2S,4S)-4-hydroxy-2,3,4,5-tetrahydrodipicolinate + NADPH + H(+) [RHEA:35331]
  (S)-2,3,4,5-tetrahydrodipicolinate + NAD(+) + H2O = (2S,4S)-4-hydroxy-2,3,4,5-tetrahydrodipicolinate + NADH + H(+) [RHEA:35323]

Sub-pathway: LL-2,6-diaminopimelate from (S)-tetrahydrodipicolinate (succinylase route)
Step 1 of 3: 2,3,4,5-tetrahydropyridine-2,6-dicarboxylate N-succinyltransferase (EC 2.3.1.117). Genes: dapD (SAMN05421774_106182, A0A1N7PVJ6)
  (S)-2,3,4,5-tetrahydrodipicolinate + succinyl-CoA + H2O = (S)-2-succinylamino-6-oxoheptanedioate + CoA [RHEA:17325]
Step 3 of 3: succinyl-diaminopimelate desuccinylase (EC 3.5.1.18). Genes: dapE (SAMN05421774_102442, A0A1N7M696), SAMN05421774_104203 (A0A1N7NX55)
  N-succinyl-(2S,6S)-2,6-diaminopimelate + H2O = (2S,6S)-2,6-diaminopimelate + succinate [RHEA:22608]

Sub-pathway: DL-2,6-diaminopimelate from LL-2,6-diaminopimelate
Step 1 of 1: diaminopimelate epimerase (EC 5.1.1.7). Genes: dapF (SAMN05421774_106230, A0A1N7PXD7)
  (2S,6S)-2,6-diaminopimelate = meso-2,6-diaminopimelate [RHEA:15393]

Sub-pathway: L-lysine from DL-2,6-diaminopimelate
Step 1 of 1: diaminopimelate decarboxylase (EC 4.1.1.20). Genes: lysA (SAMN05421774_105270, A0A1N7PHN6)
  meso-2,6-diaminopimelate + H(+) = L-lysine + CO2 [RHEA:15101]
